A KEGG organism pathway
Organism: Pseudomonas tructae (Prokaryotes > Bacteria > other Gammaproteobacteria > Pseudomonas)
The steps and any description are KEGG's general ones. This genome's genes are matched to them by orthology.

Reaction sequence 1:
1) Phosphatidate => CDP-diacylglycerol. CTP + Phosphatidate <=> Diphosphate + CDP-diacylglycerol (R01799, EC 2.7.7.41). Catalysed by phosphatidate cytidylyltransferase: EXN22_04865, EXN22_07435.
2) CDP-diacylglycerol => Phosphatidylserine. CDP-diacylglycerol + L-Serine <=> CMP + Phosphatidylserine (R01800, EC 2.7.8.8). Catalysed by CDP-diacylglycerol---serine O-phosphatidyltransferase: EXN22_14000, EXN22_14005, pssA (EXN22_23645).
3) Phosphatidylserine => Phosphatidylethanolamine. Phosphatidylserine <=> Phosphatidylethanolamine + CO2 (R02055, EC 4.1.1.65). Catalysed by phosphatidylserine decarboxylase: EXN22_24690, psd (EXN22_03925), EXN22_08120.

Further reactions:
- 1,2-Diacyl-sn-glycerol => Phosphatidate. ATP + 1,2-Diacyl-sn-glycerol <=> ADP + Phosphatidate (R02240, EC 2.7.1.107). Catalysed by diacylglycerol kinase (ATP): EXN22_07745.
- sn-Glycero-3-phosphocholine => sn-Glycerol 3-phosphate + Choline. sn-Glycero-3-phosphocholine + H2O <=> Choline + sn-Glycerol 3-phosphate (R01030, EC 3.1.4.46). Catalysed by glycerophosphoryl diester phosphodiesterase: EXN22_18830, EXN22_22050.
- sn-Glycerol 3-phosphate <=> Glycerone phosphate. sn-Glycerol 3-phosphate + NAD+ <=> Glycerone phosphate + NADH + H+ (R00842, EC 1.1.1.94). Catalysed by glycerol-3-phosphate dehydrogenase (NAD(P)+): EXN22_10085.
- 1-Acyl-sn-glycerol 3-phosphate => Phosphatidate. Phosphatidate + CoA <=> 1-Acyl-sn-glycerol 3-phosphate + Acyl-CoA (R02241, EC 2.3.1.51). Catalysed by 1-acyl-sn-glycerol-3-phosphate acyltransferase: EXN22_01640, EXN22_20135.
- sn-Glycerol 3-phosphate <=> Glycerone phosphate. sn-Glycerol 3-phosphate + NADP+ <=> Glycerone phosphate + NADPH + H+ (R00844, EC 1.1.1.94). Catalysed by glycerol-3-phosphate dehydrogenase (NAD(P)+): EXN22_10085.
- sn-Glycerol 3-phosphate <=> Glycerone phosphate. sn-Glycerol 3-phosphate + FAD <=> Glycerone phosphate + FADH2 (R00848, EC 1.1.5.3). Catalysed by glycerol-3-phosphate dehydrogenase: EXN22_21615.
- sn-Glycerol 3-phosphate => 1-Acyl-sn-glycerol 3-phosphate. sn-Glycerol 3-phosphate + Acyl-CoA <=> 1-Acyl-sn-glycerol 3-phosphate + CoA (R00851, EC 2.3.1.15). Catalysed by glycerol-3-phosphate O-acyltransferase: plsB (EXN22_07330).
- sn-Glycerol 3-phosphate => 1-Acyl-sn-glycerol 3-phosphate. Acyl phosphate + sn-Glycerol 3-phosphate <=> 1-Acyl-sn-glycerol 3-phosphate + Orthophosphate (R12241, EC 2.3.1.275). Catalysed by acyl phosphate:glycerol-3-phosphate acyltransferase: plsY (EXN22_25225).
- Ethanolamine <=> Acetaldehyde. Ethanolamine <=> Acetaldehyde + Ammonia (R00749, EC 4.3.1.7). Catalysed by ethanolamine ammonia-lyase large subunit: EXN22_24385; ethanolamine ammonia-lyase small subunit: EXN22_24390.
- sn-Glycero-3-phosphoethanolamine => Ethanolamine + sn-Glycerol 3-phosphate. sn-Glycero-3-phosphoethanolamine + H2O <=> Ethanolamine + sn-Glycerol 3-phosphate (R01470, EC 3.1.4.46). Catalysed by glycerophosphoryl diester phosphodiesterase: EXN22_18830, EXN22_22050.
- CDP-diacylglycerol => Phosphatidylglycerophosphate. CDP-diacylglycerol + sn-Glycerol 3-phosphate <=> CMP + Phosphatidylglycerophosphate (R01801, EC 2.7.8.5). Catalysed by CDP-diacylglycerol---glycerol-3-phosphate 3-phosphatidyltransferase: pgsA (EXN22_12400).
- Phosphatidylglycerophosphate => Phosphatidylglycerol. Phosphatidylglycerophosphate + H2O <=> Phosphatidylglycerol + Orthophosphate (R02029, EC 3.1.3.27). Catalysed by phosphatidylglycerophosphatase A: EXN22_24525.
- Phosphatidylglycerol => Cardiolipin. 2 Phosphatidylglycerol <=> Cardiolipin + Glycerol (R07390, EC 2.7.8.-). Catalysed by cardiolipin synthase A/B: cls (EXN22_01335), clsB (EXN22_12890).
- Phosphatidylglycerol => Cardiolipin. Phosphatidylglycerol + Phosphatidylethanolamine <=> Cardiolipin + Ethanolamine (R11062, EC 2.7.8.-). Catalysed by cardiolipin synthase C: EXN22_00840.

Name of this pathway: Glycerophospholipid metabolism - Pseudomonas tructae
KEGG pathway ptk00564
Class: Metabolism > Lipid metabolism

Modules complete in this genome:
- Phosphatidylethanolamine (PE) biosynthesis, PA => PS => PE (M00093)
